A KEGG organism pathway
Organism: Sediminicurvatus halobius (Prokaryotes > Bacteria > other Gammaproteobacteria > Sediminicurvatus)
Derived from the reference map by orthology, which does not show that the pathway is active here.

Reaction sequence 1:
Step 1: alpha-D-Glucose => alpha-D-Glucose 6-phosphate. ATP + alpha-D-Glucose <=> ADP + alpha-D-Glucose 6-phosphate (R01786, EC 2.7.1.2). Catalysed by glucokinase: glk (LMH63_05050).
Step 2: alpha-D-Glucose 6-phosphate <=> D-Fructose 6-phosphate (R13199, EC 5.3.1.9). Catalysed by glucose-6-phosphate isomerase: pgi (LMH63_13915).
Step 3: D-Fructose 6-phosphate => D-Fructose 1,6-bisphosphate. ATP + D-Fructose 6-phosphate <=> ADP + D-Fructose 1,6-bisphosphate (R00756, EC 2.7.1.11). Catalysed by ATP-dependent phosphofructokinase / diphosphate-dependent phosphofructokinase: LMH63_02870.
Step 4: D-Fructose 1,6-bisphosphate <=> Glycerone phosphate + D-Glyceraldehyde 3-phosphate (R01068, EC 4.1.2.13). Catalysed by fructose-bisphosphate aldolase, class I: LMH63_11335.
Step 5: Glycerone phosphate <=> D-Glyceraldehyde 3-phosphate. D-Glyceraldehyde 3-phosphate <=> Glycerone phosphate (R01015, EC 5.3.1.1). Catalysed by triosephosphate isomerase (TIM): tpiA (LMH63_12970).
Step 6: D-Glyceraldehyde 3-phosphate <=> 3-Phospho-D-glyceroyl phosphate. D-Glyceraldehyde 3-phosphate + Orthophosphate + NAD+ <=> 3-Phospho-D-glyceroyl phosphate + NADH + H+ (R01061, EC 1.2.1.12). Catalysed by glyceraldehyde 3-phosphate dehydrogenase (phosphorylating): gap (LMH63_01830).
Step 7: 3-Phospho-D-glyceroyl phosphate <=> 3-Phospho-D-glycerate. ATP + 3-Phospho-D-glycerate <=> ADP + 3-Phospho-D-glyceroyl phosphate (R01512, EC 2.7.2.3). Catalysed by phosphoglycerate kinase: LMH63_01835.
Step 8: 3-Phospho-D-glycerate <=> 2-Phospho-D-glycerate. 2-Phospho-D-glycerate <=> 3-Phospho-D-glycerate (R01518, EC 5.4.2.11). Catalysed by 2,3-bisphosphoglycerate-dependent phosphoglycerate mutase: gpmA (LMH63_12235).
Step 9: 2-Phospho-D-glycerate <=> Phosphoenolpyruvate. 2-Phospho-D-glycerate <=> Phosphoenolpyruvate + H2O (R00658, EC 4.2.1.11). Catalysed by enolase 1/2/3: eno (LMH63_10200).
Step 10: Phosphoenolpyruvate => Pyruvate. ATP + Pyruvate <=> ADP + Phosphoenolpyruvate (R00200, EC 2.7.1.40). Catalysed by pyruvate kinase: pyk (LMH63_01840).

Reaction sequence 2:
Step 1: Pyruvate + Thiamin diphosphate => 2-(alpha-Hydroxyethyl)thiamine diphosphate. Pyruvate + Thiamin diphosphate <=> 2-(alpha-Hydroxyethyl)thiamine diphosphate + CO2 (R00014, EC 1.2.4.1). Catalysed by pyruvate dehydrogenase E1 component: aceE (LMH63_00285), mdeB (LMH63_10695).
Step 2: 2-(alpha-Hydroxyethyl)thiamine diphosphate + Enzyme N6-(lipoyl)lysine <=> [Dihydrolipoyllysine-residue acetyltransferase] S-acetyldihydrolipoyllysine + Thiamin diphosphate (R03270, EC 1.2.4.1). Catalysed by pyruvate dehydrogenase E1 component: aceE, mdeB.
Step 3: [Dihydrolipoyllysine-residue acetyltransferase] S-acetyldihydrolipoyllysine <=> Acetyl-CoA + Enzyme N6-(dihydrolipoyl)lysine. Acetyl-CoA + Enzyme N6-(dihydrolipoyl)lysine <=> CoA + [Dihydrolipoyllysine-residue acetyltransferase] S-acetyldihydrolipoyllysine (R02569, EC 2.3.1.12). Catalysed by pyruvate dehydrogenase E2 component (dihydrolipoyllysine-residue acetyltransferase): aceF (LMH63_00280).
Alternative to steps 1-3: Pyruvate => Acetyl-CoA. Pyruvate + CoA + NAD+ <=> Acetyl-CoA + CO2 + NADH + H+ (R00209, EC 1.2.1.104). Catalysed by pyruvate dehydrogenase E1 component: aceE, mdeB; dihydrolipoyl dehydrogenase: lpdA (LMH63_00275), lpdA (LMH63_00535), LMH63_05915; pyruvate dehydrogenase E2 component (dihydrolipoyllysine-residue acetyltransferase): aceF.
Step 4: Enzyme N6-(dihydrolipoyl)lysine <=> Enzyme N6-(lipoyl)lysine. Enzyme N6-(dihydrolipoyl)lysine + NAD+ <=> Enzyme N6-(lipoyl)lysine + NADH + H+ (R07618, EC 1.8.1.4). Catalysed by dihydrolipoyl dehydrogenase: lpdA, LMH63_05915.

Further reactions:
Oxaloacetate => Phosphoenolpyruvate. ATP + Oxaloacetate <=> ADP + Phosphoenolpyruvate + CO2 (R00341, EC 4.1.1.49). Catalysed by phosphoenolpyruvate carboxykinase (ATP): pckA (LMH63_10970).
beta-D-Glucose => beta-D-Glucose 6-phosphate. ATP + beta-D-Glucose <=> ADP + beta-D-Glucose 6-phosphate (R01600, EC 2.7.1.2). Catalysed by glucokinase: glk.
alpha-D-Glucose 6-phosphate <=> beta-D-Glucose 6-phosphate (R02739, EC 5.3.1.9). Catalysed by glucose-6-phosphate isomerase: pgi.
alpha-D-Glucose 6-phosphate <=> beta-D-Fructose 6-phosphate (R02740, EC 5.3.1.9). Catalysed by glucose-6-phosphate isomerase: pgi.
D-Fructose 6-phosphate <=> D-Fructose 1,6-bisphosphate. Diphosphate + D-Fructose 6-phosphate <=> Orthophosphate + D-Fructose 1,6-bisphosphate (R00764, EC 2.7.1.90). Catalysed by ATP-dependent phosphofructokinase / diphosphate-dependent phosphofructokinase: LMH63_02870.
Pyruvate <=> Phosphoenolpyruvate. ATP + Pyruvate + H2O <=> AMP + Phosphoenolpyruvate + Orthophosphate (R00199, EC 2.7.9.2). Catalysed by pyruvate, water dikinase: ppsA (LMH63_07090).
Acetate => Acetyl-CoA. ATP + Acetate + CoA <=> AMP + Diphosphate + Acetyl-CoA (R00235, EC 6.2.1.1). Catalysed by acetyl-CoA synthetase: acs (LMH63_07965).
Acetaldehyde <=> Acetate. Acetaldehyde + NAD+ + H2O <=> Acetate + NADH + H+ (R00710, EC 1.2.1.3). Catalysed by aldehyde dehydrogenase (NAD+): LMH63_17405.
Ethanol <=> Acetaldehyde. Ethanol + NADP+ <=> Acetaldehyde + NADPH + H+ (R00746, EC 1.1.1.2). Catalysed by alcohol dehydrogenase (NADP+): LMH63_06555.
Ethanol <=> Acetaldehyde. Ethanol + NAD+ <=> Acetaldehyde + NADH + H+ (R00754, EC 1.1.1.1). Catalysed by S-(hydroxymethyl)glutathione dehydrogenase / alcohol dehydrogenase: LMH63_10795.
D-Glucose 1-phosphate <=> alpha-D-Glucose 6-phosphate (R00959, EC 5.4.2.2). Catalysed by phosphomannomutase / phosphoglucomutase: LMH63_16725.

This pathway is Glycolysis / Gluconeogenesis - Sediminicurvatus halobius.
KEGG pathway shai00010
Class: Metabolism > Carbohydrate metabolism

Glycolysis is the process of converting glucose into pyruvate and generating small amounts of ATP (energy) and NADH (reducing power). It is a central pathway that produces important precursor metabolites: six-carbon compounds of glucose-6P and fructose-6P and three-carbon compounds of glycerone-P, glyceraldehyde-3P, glycerate-3P, phosphoenolpyruvate, and pyruvate. Acetyl-CoA, another important precursor metabolite, is produced by oxidative decarboxylation of pyruvate. When the enzyme genes of this pathway are examined in completely sequenced genomes, the reaction steps of three-carbon compounds from glycerone-P to pyruvate form a conserved core module, which is found in almost all organisms and which sometimes contains operon structures in bacterial genomes. Gluconeogenesis is a synthesis pathway of glucose from noncarbohydrate precursors. It is essentially a reversal of glycolysis with minor variations of alternative paths.

Modules complete in this genome:
Glycolysis, core module involving three-carbon compounds (M00002)
Glycolysis (Embden-Meyerhof pathway), glucose => pyruvate (M00001)
Pyruvate oxidation, pyruvate => acetyl-CoA (M00307)
